PHAs Metabolism in Curtobacterium pusillum AA3
Subsystem of EMBL GEMs Curtobacterium pusillum AA3, a genome-scale metabolic model of Curtobacterium pusillum AA3. It holds 8 reactions and 1 gene.
The model file names no subsystems; reactions are grouped by the subsystem or pathway that their identifiers have in BiGG, VMH, KEGG or MetaCyc, so a group may be only a fragment of its pathway.

- (R)-3-Hydroxydodecanoyl-[acyl-carrier protein] + Coenzyme A <=> Acyl carrier protein + (R)-3-Hydroxydodecanoyl-CoA in the cytosol. 3 Hydroxyacyl ACPCoA Transacylase, no gene assigned.
- (R)-3-Hydroxytetradecanoyl-[acyl-carrier protein] + Coenzyme A <=> Acyl carrier protein + (R)-3-hydroxytetradecanoyl-coa in the cytosol. 3 Hydroxyacyl ACPCoA Transacylase, no gene assigned.
- (R)-3-Hydroxyhexanoyl-[acyl-carrier protein] + Coenzyme A <=> Acyl carrier protein + (R)-Hydroxyhexanoyl-CoA in the cytosol. 3 Hydroxyacyl ACPCoA Transacylase, no gene assigned.
- (R)-3-Hydroxyoctanoyl-[acyl-carrier protein] + Coenzyme A <=> Acyl carrier protein + (R)-Hydroxyoctanoyl-CoA in the cytosol. 3 Hydroxyacyl ACPCoA Transacylase, no gene assigned.
- 3-Oxooctanoyl-CoA + H+ + Nicotinamide adenine dinucleotide phosphate - reduced <=> Nicotinamide adenine dinucleotide phosphate + (R)-Hydroxyoctanoyl-CoA in the cytosol. 3R  3 Hydroxyacyl CoANADP oxidoreductase (EC 1.1.1.36), encoded by WP_079236730.1.
- 3-Oxohexanoyl-CoA + H+ + Nicotinamide adenine dinucleotide phosphate - reduced <=> Nicotinamide adenine dinucleotide phosphate + (R)-Hydroxyhexanoyl-CoA in the cytosol. 3R  3 Hydroxyacyl CoANADP oxidoreductase (EC 1.1.1.36), encoded by WP_079236730.1.
- 3-Oxotetradecanoyl-CoA + H+ + Nicotinamide adenine dinucleotide phosphate - reduced <=> Nicotinamide adenine dinucleotide phosphate + (R)-3-hydroxytetradecanoyl-coa in the cytosol. 3R  3 Hydroxyacyl CoANADP oxidoreductase (EC 1.1.1.36), encoded by WP_079236730.1.
- 3-Oxododecanoyl-CoA + H+ + Nicotinamide adenine dinucleotide phosphate - reduced <=> Nicotinamide adenine dinucleotide phosphate + (R)-3-Hydroxydodecanoyl-CoA in the cytosol. R  Hydroxyacyl CoANADP oxidoreductase, encoded by WP_079236730.1.